Protein translocation > nucleus > nucleocytoplasmic transport > nuclear pore complex (NPC) > outer ring > scaffold nucleoporin (NUP75/85)
Malus domestica, MapMan bin assignment (PLAZA 5.0)

Identifier: 23.5.1.1.1.5
Parent bin: Protein translocation > nucleus > nucleocytoplasmic transport > nuclear pore complex (NPC) > outer ring

Genes assigned to this bin (1):
- MD15G1093200
